Carbohydrate-active enzymes of one genome, by CAZy family (locus or protein name [GenBank protein]).
Glycoside Hydrolases (GH) in 36 proteins; GlycosylTransferases (GT) in 55 proteins; Carbohydrate Esterases (CE) in 4 proteins; Auxiliary Activitys (AA) in 4 proteins; Carbohydrate-Binding Modules (CBM) in 10 proteins

GH2
  DM76_409 [AIO64451.1]
GH3
  DM76_3949 (fragment) [AIO61191.1]
  DM76_2080 (probable fragment) [AIO64783.1]
  DM76_1911 [AIO62427.1]
  DM76_3948 [AIO60404.1]
GH8
  DM76_3870 [AIO60020.1]
GH13
  DM76_2773 (TreY) [AIO64043.1]
  DM76_2779 (TreS) [AIO62110.1]
  DM76_2777 (GlgB) (fragment) [AIO64334.1]
GH15
  DM76_2500 [AIO64608.1]
GH18+CBM5+CBM5
  DM76_2975 [AIO64784.1]
GH20
  DM76_999 (ChB) [AIO63439.1]
GH23
  DM76_498 [AIO63854.1]
  DM76_3810 [AIO60980.1]
  DM76_2294 [AIO62811.1]
GH23+CBM50+CBM50
  DM76_2721 [AIO62823.1]
GH32
  DM76_4746 [AIO60887.1]
GH37
  DM76_3337 [AIO61455.1]
GH39
  DM76_4311 [AIO60216.1]
  DM76_3024 [AIO61846.1]
GH68
  DM76_4747 (LsdA) [AIO60626.1]
GH73
  DM76_515 (FlgJ) [AIO62893.1]
GH77
  DM76_2774 (MalQ) [AIO64729.1]
GH79
  DM76_2784 [AIO63675.1]
GH87
  DM76_2613 [AIO62898.1]
GH92
  DM76_4558 [AIO60237.1]
GH102
  DM76_4816 [AIO60160.1]
GH103
  DM76_1817 (MltB) [AIO63465.1]
GH176
  DM76_3307 [AIO61122.1]
GHnc
  DM76_1117 [AIO62407.1]
  DM76_924 (RlpA) [AIO63187.1]
  DM76_43 [AIO62174.1]
GHnc+GH13
  DM76_2780 [AIO64075.1]
GT1
  DM76_3425 [AIO61182.1]
GT2
  DM76_2518 [AIO64526.1]
  DM76_4529 [AIO60709.1]
  DM76_8 (ArnC) [AIO62143.1]
  DM76_3865 (BcsA) [AIO60624.1]
  DM76_3393 [AIO61538.1]
  DM76_4504 [AIO60767.1]
  DM76_3428 [AIO60683.1]
  DM76_2255 [AIO62129.1]
  DM76_247 [AIO62607.1]
  DM76_2446 [AIO64621.1]
  DM76_2449 [AIO62140.1]
  DM76_4743 [AIO59954.1]
  DM76_4510 [AIO61646.1]
  DM76_2447 [AIO62944.1]
GT2+GT2
  DM76_2448 [AIO64192.1]
GT4
  DM76_2568 [AIO62830.1]
  DM76_2516 [AIO64202.1]
  DM76_1453 (fragment) [AIO63251.1]
  DM76_402 [AIO63013.1]
  DM76_1930 [AIO63657.1]
  DM76_405 [AIO62970.1]
  DM76_2513 [AIO64591.1]
  DM76_34 [AIO63409.1]
  DM76_882 [AIO62067.1]
  DM76_2254 [AIO62498.1]
  DM76_1459 (fragment) [AIO64140.1]
  DM76_4514 [AIO61507.1]
GT4+GT4
  DM76_3981 [AIO61287.1]
GT9
  DM76_1663 (RfaF) [AIO64004.1]
  DM76_2258 (RfaC) [AIO61751.1]
  DM76_2334 (RfaC) [AIO62420.1]
  DM76_2514 [AIO62742.1]
  DM76_4505 [AIO60993.1]
  DM76_2517 (fragment) [AIO62962.1]
  DM76_4502 [AIO60217.1]
GT19
  DM76_172 (LpxB) [AIO61779.1]
GT20
  DM76_1928 (OtsA) [AIO63252.1]
GT21
  DM76_530 [AIO63489.1]
GT28
  DM76_725 (MurG) [AIO61939.1]
GT30
  DM76_2260 [AIO63609.1]
GT41
  DM76_892 [AIO64136.1]
GT51
  DM76_129 [AIO62237.1]
  DM76_666 (MtgA) [AIO63989.1]
  DM76_1243 [AIO63633.1]
  DM76_4647 [AIO61502.1]
  DM76_3711 (PbpC) [AIO61522.1]
  DM76_4450 [AIO61229.1]
GT83
  DM76_5 [AIO64119.1]
GT104
  DM76_1914 [AIO62395.1]
GT107+GT107
  DM76_1452 (fragment) [AIO63730.1]
GT112
  DM76_3643 (TibC) [AIO60189.1]
GT119
  DM76_726 (FtsW) [AIO64153.1]
  DM76_1541 (MrdB) [AIO63016.1]
GT121
  DM76_2515 [AIO62661.1]
CE4
  DM76_140 [AIO64770.1]
CE9
  DM76_1003 (NagA) [AIO62770.1]
CE11
  DM76_1474 [AIO62695.1]
  DM76_718 (LpxC) [AIO64371.1]
AA10
  DM76_4694 [AIO61508.1]
  DM76_911 [AIO62249.1]
CBM13+CBM13+AA5
  DM76_2798 (fragment) [AIO62041.1]
  DM76_3940 [AIO61293.1]
CBM48
  DM76_2778 [AIO63873.1]
CBM48+GH13
  DM76_2775 (TreZ) [AIO62999.1]
  DM76_2776 (GlgX) [AIO63664.1]
CBM50
  DM76_3184 [AIO63711.1]
  DM76_2761 [AIO62216.1]
  DM76_4938 [AIO60549.1]

The entry described above is Burkholderia mallei BMQ.